Organism: Escherichia coli Nissle 1917
Source: ECOL316435-WGSCyc 22.0 (computationally predicted pathway/genome database)

Reactions in order:
1. L-asparagine + H2O => H+ + L-aspartate + ammonia (EC 3.5.1.1)
   enzyme: L-asparaginase I, cytoplasmic, encoded by GNBM-803
   enzyme: L-asparaginase, encoded by GNBM-3033

Genes (2): GNBM-803, GNBM-3033

The pathway described above is: asparagine degradation I

Identifier: ASPARAGINE-DEG1-PWY
Synonyms: asparagine degradation 1
Pathway class: L-asparagine Degradation
Linked pathways: L-aspartate -> aspartate degradation I
Evidence: computational
